# RNA processing > organelle machinery > plastidial mRNA stabilisation > ribonucleoprotein (CP33b)

Organism: Sorghum bicolor
Source: MapMan bin assignment (PLAZA 5.0)

Genes assigned to this bin (1):
- LOC8071081 (28 kDa ribonucleoprotein, chloroplastic)

Identifier: 16.11.2.4
Parent bin: RNA processing > organelle machinery > plastidial mRNA stabilisation
